Organism: Leifsonia xyli subsp. xyli str. CTCB07. Proteins placed by automatic annotation (unreviewed entries).

Sub-pathway: FAD from FMN
Step 1 of 1: FAD synthase (EC 2.7.7.2); riboflavin kinase (EC 2.7.1.26). Genes: ribF (Lxx07280, Q6AG39)
  FMN + ATP + H(+) = FAD + diphosphate [RHEA:17237]
  riboflavin + ATP = FMN + ADP + H(+) [RHEA:14357]

Pathway: FAD biosynthesis (cofactor biosynthesis) in Leifsonia xyli subsp. xyli str. CTCB07.
